# Exopolysaccharide biosynthesis - Corynebacterium camporealensis
KEGG pathway ccj00543
Organism: Corynebacterium camporealensis (Prokaryotes > Bacteria > Actinomycetota > Corynebacterium)
The steps and any description are KEGG's general ones. This genome's genes are matched to them by orthology.
Class: Metabolism > Glycan biosynthesis and metabolism

Extracellular polysaccharides or exopolysaccharides (EPS) are diverse macromolecules synthesized by microorganisms and secreted into the surrounding environment. Major parts of biofilms for bacterial communities are formed by exopolysaccharides, such as colonic acid, alginate, Psl polysaccharide, poly-N-acetyl-glucosamine and vibrio polysaccharide. Other examples of EPSs include amylovoran and stewartan in plant-pathogenic bacteria, as well as industrially used xanthan.

[Genes]
- wbcO (UL81_04960): UDP-N-acetylmuramyl pentapeptide phosphotransferase/UDP-N-acetylglucosamine-1-phosphate transferase [K02851; EC 2.7.8.33, 2.7.8.35]
- cysE (UL81_09545): serine O-acetyltransferase [K00640; EC 2.3.1.30]
